Predicted complex GLRA2-MARCHF6-ZDHHC7
Organism: Homo sapiens
Complex Portal accession: CPX-23784

Components:
- MARCHF6 (E3 ubiquitin-protein ligase MARCHF6, UniProt O60337)
- GLRA2 (Glycine receptor subunit alpha-2, UniProt P23416)
- ZDHHC7 (Palmitoyltransferase ZDHHC7, UniProt Q9NXF8)

hu.MAP: huMAP3_15125.1
Evidence: machine learning method evidence used in automatic assertion (ECO:0008004)